Protein biosynthesis > ribosome biogenesis > rRNA biosynthesis > post-transcriptional rRNA modification > pseudouridylation
Arabidopsis thaliana, MapMan bin assignment (MapMan store resource 532)

Identifier: 17.1.1.2.2
Parent bin: Protein biosynthesis > ribosome biogenesis > rRNA biosynthesis > post-transcriptional rRNA modification
Child terms with annotated genes: Protein biosynthesis > ribosome biogenesis > rRNA biosynthesis > post-transcriptional rRNA modification > pseudouridylation > H/ACA small nucleolar ribonucleoprotein (snoRNP) rRNA pseudouridylation complex (5); Protein biosynthesis > ribosome biogenesis > rRNA biosynthesis > post-transcriptional rRNA modification > pseudouridylation > rRNA pseudouridine synthase (RsuA) (2)

Protein biosynthesis > ribosome biogenesis > rRNA biosynthesis > post-transcriptional rRNA modification > pseudouridylation > H/ACA small nucleolar ribonucleoprotein (snoRNP) rRNA pseudouridylation complex (5):
- AT3G03920 (H/ACA ribonucleoprotein complex, subunit Gar1/Naf1 protein)
- NOP10 (nucleolar RNA-binding Nop10p family protein)
- AT5G18180 (H/ACA ribonucleoprotein complex, subunit Gar1/Naf1 protein)
- NAP57 (homologue of NAP57)
- NAF1 (nuclear assembly factor 1)

Protein biosynthesis > ribosome biogenesis > rRNA biosynthesis > post-transcriptional rRNA modification > pseudouridylation > rRNA pseudouridine synthase (RsuA) (2):
AT3G43340, SVR1
